Organism: Klenkia taihuensis. Proteins placed by automatic annotation (unreviewed entries).

Other members. Genes: SAMN05661030_2645 (A0A1I1Q7I2)

Pathway: acetoin degradation (ketone degradation) in Klenkia taihuensis.
